A KEGG organism pathway
Organism: Dickeya aquatica (Prokaryotes > Bacteria > Enterobacteria > Dickeya)
The steps and any description are KEGG's general ones. This genome's genes are matched to them by orthology.

Reaction sequence 1:
1) Malonyl-[acyl-carrier protein] => Malonyl-[acp] methyl ester. S-Adenosyl-L-methionine + Malonyl-[acyl-carrier protein] <=> S-Adenosyl-L-homocysteine + Malonyl-[acp] methyl ester (R09543, EC 2.1.1.197). Catalysed by malonyl-CoA O-methyltransferase: bioC (DAQ1742_01614).
2) Malonyl-[acp] methyl ester => 3-Ketoglutaryl-[acp] methyl ester. Malonyl-[acp] methyl ester + Malonyl-[acyl-carrier protein] <=> 3-Ketoglutaryl-[acp] methyl ester + CO2 + Acyl-carrier protein (R10115, EC 2.3.1.179, 2.3.1.41). Catalysed by 3-oxoacyl-[acyl-carrier-protein] synthase I: fabB (DAQ1742_01319); 3-oxoacyl-[acyl-carrier-protein] synthase II: DAQ1742_01784, fabF (DAQ1742_02840), fabF (DAQ1742_03403).
3) 3-Ketoglutaryl-[acp] methyl ester => 3-Hydroxyglutaryl-[acp] methyl ester. 3-Ketoglutaryl-[acp] methyl ester + NADPH + H+ <=> 3-Hydroxyglutaryl-[acp] methyl ester + NADP+ (R10116, EC 1.1.1.100). Catalysed by 3-oxoacyl-[acyl-carrier protein] reductase: DAQ1742_01804, DAQ1742_01806, DAQ1742_02421, fabG (DAQ1742_02842), DAQ1742_02889, DAQ1742_02890.
4) 3-Hydroxyglutaryl-[acp] methyl ester => Enoylglutaryl-[acp] methyl ester. 3-Hydroxyglutaryl-[acp] methyl ester <=> Enoylglutaryl-[acp] methyl ester + H2O (R10117, EC 4.2.1.59). Catalysed by 3-hydroxyacyl-[acyl-carrier-protein] dehydratase: fabZ (DAQ1742_03314).
5) Enoylglutaryl-[acp] methyl ester => Glutaryl-[acp] methyl ester. Enoylglutaryl-[acp] methyl ester + NADPH + H+ <=> Glutaryl-[acp] methyl ester + NADP+ (R10118, EC 1.3.1.10). Catalysed by enoyl-[acyl-carrier protein] reductase I: fabI (DAQ1742_02699).
6) Glutaryl-[acp] methyl ester => 3-Ketopimeloyl-[acp] methyl ester. Glutaryl-[acp] methyl ester + Malonyl-[acyl-carrier protein] <=> 3-Ketopimeloyl-[acp] methyl ester + CO2 + Acyl-carrier protein (R10119, EC 2.3.1.179, 2.3.1.41). Catalysed by 3-oxoacyl-[acyl-carrier-protein] synthase I: fabB; 3-oxoacyl-[acyl-carrier-protein] synthase II: DAQ1742_01784, fabF.
7) 3-Ketopimeloyl-[acp] methyl ester => 3-Hydroxypimeloyl-[acp] methyl ester. 3-Ketopimeloyl-[acp] methyl ester + NADPH + H+ <=> 3-Hydroxypimeloyl-[acp] methyl ester + NADP+ (R10120, EC 1.1.1.100). Catalysed by 3-oxoacyl-[acyl-carrier protein] reductase: DAQ1742_01804, DAQ1742_01806, DAQ1742_02421, fabG, DAQ1742_02889, DAQ1742_02890.
8) 3-Hydroxypimeloyl-[acp] methyl ester => Enoylpimeloyl-[acp] methyl ester. 3-Hydroxypimeloyl-[acp] methyl ester <=> Enoylpimeloyl-[acp] methyl ester + H2O (R10121, EC 4.2.1.59). Catalysed by 3-hydroxyacyl-[acyl-carrier-protein] dehydratase: fabZ.
9) Enoylpimeloyl-[acp] methyl ester => Pimeloyl-[acyl-carrier protein] methyl ester. Enoylpimeloyl-[acp] methyl ester + NADPH + H+ <=> Pimeloyl-[acyl-carrier protein] methyl ester + NADP+ (R10122, EC 1.3.1.10). Catalysed by enoyl-[acyl-carrier protein] reductase I: fabI.
10) Pimeloyl-[acyl-carrier protein] methyl ester => Pimeloyl-[acyl-carrier protein]. Pimeloyl-[acyl-carrier protein] methyl ester + H2O <=> Pimeloyl-[acyl-carrier protein] + Methanol (R09725, EC 3.1.1.85). Catalysed by pimeloyl-[acyl-carrier protein] methyl ester esterase: bioH (DAQ1742_04147).

Reaction sequence 2:
1) Pimeloyl-[acyl-carrier protein] => 8-Amino-7-oxononanoate. Pimeloyl-[acyl-carrier protein] + L-Alanine <=> 8-Amino-7-oxononanoate + Acyl-carrier protein + CO2 (R10124, EC 2.3.1.47). Catalysed by 8-amino-7-oxononanoate synthase: bioF (DAQ1742_01613).
2) New starting compound: Pimeloyl-CoA => 8-Amino-7-oxononanoate. Pimeloyl-CoA + L-Alanine <=> 8-Amino-7-oxononanoate + CoA + CO2 (R03210, EC 2.3.1.47). Catalysed by 8-amino-7-oxononanoate synthase: bioF.
3) 8-Amino-7-oxononanoate => 7,8-Diaminononanoate. S-Adenosyl-L-methionine + 8-Amino-7-oxononanoate <=> S-Adenosyl-4-methylthio-2-oxobutanoate + 7,8-Diaminononanoate (R03231, EC 2.6.1.62). Catalysed by adenosylmethionine---8-amino-7-oxononanoate aminotransferase: bioA (DAQ1742_01611).
4) 7,8-Diaminononanoate => Dethiobiotin. ATP + 7,8-Diaminononanoate + CO2 <=> ADP + Orthophosphate + Dethiobiotin (R03182, EC 6.3.3.3). Catalysed by dethiobiotin synthetase: bioD (DAQ1742_01615), ynfK (DAQ1742_02186).
5) Dethiobiotin => Biotin. Dethiobiotin + Sulfur donor + 2 S-Adenosyl-L-methionine + 2 e- + 2 H+ <=> Biotin + 2 L-Methionine + 2 5'-Deoxyadenosine (R01078, EC 2.8.1.6). Catalysed by biotin synthase: bioB (DAQ1742_01612).

Further reactions:
  8-Amino-7-(carboxyamino)nonanoate => Dethiobiotin. 8-Amino-7-(carboxyamino)nonanoate + ATP <=> Dethiobiotin + ADP + Orthophosphate (R12934, EC 6.3.3.3). Catalysed by dethiobiotin synthetase: bioD, ynfK.
  Biotin => Biotinyl-5'-AMP. ATP + Biotin <=> Diphosphate + Biotinyl-5'-AMP (R01074, EC 6.3.4.15). Catalysed by BirA family transcriptional regulator, biotin operon repressor / biotin---[acetyl-CoA-carboxylase] ligase: birA (DAQ1742_00278).
  Biotinyl-5'-AMP => Holo-[carboxylase]. Biotinyl-5'-AMP + Apo-[carboxylase] <=> AMP + Holo-[carboxylase] (R05145, EC 6.3.4.15). Catalysed by BirA family transcriptional regulator, biotin operon repressor / biotin---[acetyl-CoA-carboxylase] ligase: birA.
  Biotin sulfoxide => Biotin. Biotin sulfoxide + NADPH + H+ <=> Biotin + NADP+ + H2O (R10127, EC 1.-.-.-). Catalysed by biotin/methionine sulfoxide reductase: DAQ1742_00904.

Compounds on the reference map, across all species:
L-Lysine; Urea; Biotin; 7,8-Diaminononanoate; Pimeloyl-CoA; 8-Amino-7-oxononanoate; Malonyl-[acyl-carrier protein]; Biotinyl-CoA; Dethiobiotin; Pimelate; Biocytin; Biotinyl-5'-AMP; Holo-[carboxylase]; Malonyl-[acp] methyl ester; Pimeloyl-[acyl-carrier protein]; Pimeloyl-[acyl-carrier protein] methyl ester; 3-Ketoglutaryl-[acp] methyl ester; 3-Hydroxyglutaryl-[acp] methyl ester; Enoylglutaryl-[acp] methyl ester; Glutaryl-[acp] methyl ester; 3-Ketopimeloyl-[acp] methyl ester; 3-Hydroxypimeloyl-[acp] methyl ester; Enoylpimeloyl-[acp] methyl ester; Bisnorbiotin; Tetranorbiotin; Biotin sulfoxide; Biotin sulfone; Long-chain acyl-[acyl-carrier protein]; 8-Amino-7-(carboxyamino)nonanoate

Name of this pathway: Biotin metabolism - Dickeya aquatica
KEGG pathway daq00780
Class: Metabolism > Metabolism of cofactors and vitamins

Biotin (vitamin H or vitamin B7) is the essential cofactor of biotin-dependent carboxylases, such as pyruvate carboxylase and acetyl-CoA carboxylase. Mammals cannot synthesize biotin, while in bacteria, fungi, and plants it is synthesized from pimelate thioester through different pathways. In E. coli and many organisms, pimelate thioester is derived from malonyl-ACP. The pathway starts with the methylation to malonyl-ACP methyl ester, followed by the fatty acid chain elongation cycle to form pimeloyl-ACP methyl ester, which is then demethylated to form pimeloyl-ACP. Pimeloyl-ACP is converted to biotin through the final four steps in the biotin bicyclic ring assembly, which are conserved among biotin-producing organisms. In B. subtilis, biotin is derived from pimeloyl-ACP formed by oxidative cleavage of long-chain acyl-ACPs. Some bacteria synthesize biotin from pimeloyl-CoA derived from pimelate. Biotin is covalently attached to biotin-dependent carboxylase by biotin protein ligase, also known as holocarboxylase synthase in mammals, to form an active holocarboxylase. After degradation of the biotinylated carboxylase into biocytin, it is further degraded by biotinidase to release free biotin, which is recycled in holocarboxylase synthesis. Biotin is catabolized by beta-oxidation of the valeric acid side chain or oxidation of sulfur in the heterocyclic ring.

Modules complete in this genome:
  Biotin biosynthesis, pimeloyl-ACP/CoA => biotin (M00123)
  Pimeloyl-ACP biosynthesis, BioC-BioH pathway, malonyl-ACP => pimeloyl-ACP (M00572)

Related pathways:
  Fatty acid biosynthesis; Lysine degradation
